MapMan bin: RNA processing > pre-mRNA splicing > U2-type-intron-specific major spliceosome > U2 small nuclear ribonucleoprotein particle (snRNP) > splicing factor 3B complex > component SF3B3
Species: Physcomitrium patens
Database: MapMan bin assignment (PLAZA 5.0)
Identifier: 16.2.1.2.4.3
Parent bin: RNA processing > pre-mRNA splicing > U2-type-intron-specific major spliceosome > U2 small nuclear ribonucleoprotein particle (snRNP) > splicing factor 3B complex

Genes assigned to this bin (3):
- LOC112293873 (spliceosome-associated protein 130 A)
- LOC112289677 (spliceosome-associated protein 130 A)
- LOC112281443 (spliceosome-associated protein 130 A)
